Path2Models BMID000000141466: Pyrimidine metabolism
Organism: Pediculus humanus subsp. corporis
74 reactions and 73 genes.
The model assigns no subsystems; reactions are grouped by the KEGG pathway of their KEGG reaction, so a group may be only a fragment of its pathway. Arrows are two-way because the pipeline did not curate directions.

- orotate + 5-phosphoribosyl diphosphate ⇌ diphosphate(3-) + orotidine 5'-phosphate(3-) in the intracellular. Orotidine-5'-phosphate:diphosphate phospho-alpha-D-ribosyl-transferase (EC 2.4.2.10), encoded by Phum_PHUM430300.
- H(+) + orotidine 5'-phosphate(3-) ⇌ CO(2) + UMP(2-) in the intracellular. orotidine-5'-phosphate carboxy-lyase (UMP-forming) (EC 4.1.1.23), encoded by Phum_PHUM430300.
- 2 H(+) + H2O + N-carbamoyl-beta-alaninate ⇌ CO(2) + beta-alanine zwitterion + NH4(+) in the intracellular. N-Carbamoyl-beta-alanine amidohydrolase (EC 3.5.1.6), encoded by Phum_PHUM200820.
- 2 H(+) + 3-ureido-isobutyrate + H2O ⇌ CO(2) + NH4(+) + 3-aminoisobutyric acid in the intracellular. 3-Ureidoisobutyrate amidohydrolase (EC 3.5.1.6), encoded by Phum_PHUM200820.
- 2 H(+) + CTP(3-) + ADP + phosphate ⇌ UTP (3-) + NH4(+) + ATP in the intracellular. UTP:ammonia ligase (ADP-forming) (EC 6.3.4.2), encoded by Phum_PHUM168280.
- H(+) + H2O + cytidine ⇌ NH4(+) + uridine in the intracellular. Cytidine aminohydrolase (EC 3.5.4.5), encoded by Phum_PHUM268830.
- H(+) + H2O + dCMP(2-) ⇌ NH4(+) + dUMP in the intracellular. dCMP aminohydrolase (EC 3.5.4.12, 3.5.4.14), encoded by Phum_PHUM008070.
- H2O + dUTP(3-) ⇌ H(+) + diphosphate(3-) + dUMP in the intracellular. dUTP nucleotidohydrolase (EC 3.6.1.19, 3.6.1.23), encoded by Phum_PHUM301390 or Phum_PHUM462900.
- H(+) + dUMP + ADP ⇌ ATP + 2'-deoxyuridine in the intracellular. ATP:deoxyuridine 5'-phosphotransferase (EC 2.7.1.21, 2.7.1.76), encoded by Phum_PHUM578870.
- H(+) + H2O + 2'-deoxycytidine ⇌ NH4(+) + 2'-deoxyuridine in the intracellular. Deoxycytidine aminohydrolase (EC 3.5.4.14, 3.5.4.5), encoded by Phum_PHUM268830.
- 2'-deoxyuridine + phosphate ⇌ uracil + 2-deoxy-alpha-D-ribose 1-phosphate(2-) in the intracellular. deoxyuridine:orthophosphate 2-deoxy-D-ribosyltransferase (EC 2.4.2.1, 2.4.2.2, 2.4.2.23, 2.4.2.4), encoded by Phum_PHUM305900 or Phum_PHUM387870.
- thymidine + phosphate ⇌ thymine + 2-deoxy-alpha-D-ribose 1-phosphate(2-) in the intracellular. thymidine:phosphate deoxy-alpha-D-ribosyltransferase (EC 2.4.2.2, 2.4.2.4), encoded by Phum_PHUM387870.
- H(+) + thymine + NADPH ⇌ NADP(+) + 5,6-dihydrothymine in the intracellular. 5,6-Dihydrothymine:NADP+ oxidoreductase (EC 1.3.1.2), encoded by Phum_PHUM424200.
- H2O + 5,6-dihydrothymine ⇌ H(+) + 3-ureido-isobutyrate in the intracellular. 5,6-Dihydrothymine amidohydrolase (EC 3.5.2.2), encoded by Phum_PHUM513380.
- H(+) + NADH(2-) + thymine ⇌ 5,6-dihydrothymine + NAD(+) in the intracellular. 5,6-Dihydrothymine:NAD+ oxidoreductase (EC 1.3.1.1), encoded by Phum_PHUM424200.
- H(+) + NADH(2-) + orotate ⇌ (S)-dihydroorotate + NAD(+) in the intracellular. (S)-dihydroorotate:NAD+ oxidoreductase (EC 1.3.1.14, 1.3.3.2, 1.3.99.11), encoded by Phum_PHUM373390.
- H2O + (S)-dihydroorotate ⇌ H(+) + N-carbamoyl-L-aspartate(2-) in the intracellular. (S)-dihydroorotate amidohydrolase (EC 3.5.2.3), encoded by Phum_PHUM000420.
- H(+) + N-carbamoyl-L-aspartate(2-) + phosphate ⇌ carbamoyl phosphate(2-) + L-aspartate(1-) in the intracellular. carbamoyl-phosphate:L-aspartate carbamoyltransferase (EC 2.1.3.2), encoded by Phum_PHUM000420.
- H2O + 2 ATP + L-glutamine zwitterion + bicarbonate ⇌ 2 H(+) + carbamoyl phosphate(2-) + 2 ADP + L-glutamate + phosphate in the intracellular. hydrogen-carbonate:L-glutamine amido-ligase (ADP-forming, carbamate-phosphorylating) (EC 6.3.5.5), encoded by Phum_PHUM000420.
- 2 H(+) + CTP(3-) + ADP + L-glutamate + phosphate ⇌ UTP (3-) + H2O + ATP + L-glutamine zwitterion in the intracellular. UTP:L-glutamine amido-ligase (ADP-forming) (EC 6.3.4.2), encoded by Phum_PHUM168280.
- diphosphate(3-) + A 3'-phosphopolynucleotide ⇌ UTP (3-) + A 3'-phosphopolynucleotide in the intracellular. UTP:RNA uridylyltransferase (EC 2.7.7.48, 2.7.7.52, 2.7.7.6), encoded by Phum_PHUM002150 or Phum_PHUM011520 or Phum_PHUM041780 or Phum_PHUM073930 or Phum_PHUM105700 or Phum_PHUM105740 or Phum_PHUM150050 or Phum_PHUM180020 or Phum_PHUM204950 or Phum_PHUM232380 or Phum_PHUM249080 or Phum_PHUM253550 or Phum_PHUM268230 or Phum_PHUM290480 or Phum_PHUM293360 or Phum_PHUM357550 or Phum_PHUM369790 or Phum_PHUM414840 or Phum_PHUM429300 or Phum_PHUM515130 or Phum_PHUM540970 or Phum_PHUM546030 or Phum_PHUM569720 or Phum_PHUM580770 or Phum_PHUM614740.
- UDP + A 3'-phosphopolynucleotide ⇌ A 3'-phosphopolynucleotide + phosphate in the intracellular. polyribonucleotide:phosphate uridylyltransferase (EC 2.7.7.8), encoded by Phum_PHUM098920.
- A 3'-phosphopolynucleotide + CTP(3-) ⇌ diphosphate(3-) + A 3'-phosphopolynucleotide in the intracellular. CTP:RNA cytidylyltransferase (DNA-directed) (EC 2.7.7.48, 2.7.7.6), encoded by Phum_PHUM002150 or Phum_PHUM011520 or Phum_PHUM041780 or Phum_PHUM073930 or Phum_PHUM105700 or Phum_PHUM105740 or Phum_PHUM150050 or Phum_PHUM180020 or Phum_PHUM204950 or Phum_PHUM232380 or Phum_PHUM249080 or Phum_PHUM253550 or Phum_PHUM268230 or Phum_PHUM290480 or Phum_PHUM293360 or Phum_PHUM357550 or Phum_PHUM369790 or Phum_PHUM414840 or Phum_PHUM429300 or Phum_PHUM515130 or Phum_PHUM540970 or Phum_PHUM546030 or Phum_PHUM569720 or Phum_PHUM580770 or Phum_PHUM614740.
- CDP + A 3'-phosphopolynucleotide ⇌ A 3'-phosphopolynucleotide + phosphate in the intracellular. polyribonucleotide:phosphate cytidylyltransferase (EC 2.7.7.8), encoded by Phum_PHUM098920.
- uracil + 5-phosphoribosyl diphosphate ⇌ diphosphate(3-) + UMP(2-) in the intracellular. UMP:diphosphate phospho-alpha-D-ribosyltransferase (EC 2.4.2.9), encoded by Phum_PHUM150060.
- diphosphate(3-) + DNA ⇌ dCTP(3-) + DNA in the intracellular. Deoxycytidine triphosphate:DNA deoxynucleotidyltransferase (DNA-directed) (EC 2.7.7.7), encoded by Phum_PHUM003740 or Phum_PHUM012430 or Phum_PHUM117310 or Phum_PHUM210770 or Phum_PHUM361790 or Phum_PHUM420020 or Phum_PHUM453000 or Phum_PHUM474950 or Phum_PHUM521440 or Phum_PHUM528650 or Phum_PHUM566820 or Phum_PHUM106820 or Phum_PHUM216960 or Phum_PHUM344090.
- 2 H(+) + dCDP + UMP(2-) ⇌ uridine + dCTP(3-) in the intracellular. dCTP:uridine 5'-phosphotransferase (EC 2.7.1.48), encoded by Phum_PHUM195500 or Phum_PHUM521180.
- 2 H(+) + CMP + dCDP ⇌ cytidine + dCTP(3-) in the intracellular. dCTP:cytidine 5'-phosphotransferase (EC 2.7.1.48), encoded by Phum_PHUM195500 or Phum_PHUM521180.
- H(+) + CMP + ADP ⇌ ATP + cytidine in the intracellular. ATP:cytidine 5'-phosphotransferase (EC 2.7.1.-, 2.7.1.48, 2.7.1.76), encoded by Phum_PHUM195500 or Phum_PHUM521180.
- 2 H(+) + UDP + CMP ⇌ UTP (3-) + cytidine in the intracellular. UTP:cytidine 5'-phosphotransferase (EC 2.7.1.48), encoded by Phum_PHUM195500 or Phum_PHUM521180.
- H(+) + cytidine + GTP ⇌ H(+) + GDP(2-) + CMP in the intracellular. GTP:cytidine 5'-phosphotransferase (EC 2.7.1.-, 2.7.1.48), encoded by Phum_PHUM195500 or Phum_PHUM521180.
- H(+) + uridine + GTP ⇌ H(+) + GDP(2-) + UMP(2-) in the intracellular. GTP:uridine 5'-phosphotransferase (EC 2.7.1.48), encoded by Phum_PHUM195500 or Phum_PHUM521180.
- UDP + ADP ⇌ ATP + UMP(2-) in the intracellular. ATP:UMP phosphotransferase (EC 2.7.4.14, 2.7.4.22, 2.7.4.25, 2.7.4.4), encoded by Phum_PHUM537040.
- UDP + H2O ⇌ H(+) + UMP(2-) + phosphate in the intracellular. UDP phosphohydrolase (EC 3.1.3.31, 3.6.1.15, 3.6.1.22, 3.6.1.42, 3.6.1.5, 3.6.1.6, 3.6.1.9, 3.6.4.9), encoded by Phum_PHUM421050 or Phum_PHUM604210.
- H(+) + ADP + UMP(2-) ⇌ uridine + ATP in the intracellular. ATP:uridine 5'-phosphotransferase (EC 2.7.1.48), encoded by Phum_PHUM195500 or Phum_PHUM521180.
- 2 H(+) + UDP + UMP(2-) ⇌ UTP (3-) + uridine in the intracellular. UTP:uridine 5'-phosphotransferase (EC 2.7.1.48), encoded by Phum_PHUM195500 or Phum_PHUM521180.
- 2 H(+) + UMP(2-) + IDP ⇌ uridine + ITP(3-) in the intracellular. ITP:uridine 5'-phosphotransferase (EC 2.7.1.48), encoded by Phum_PHUM195500 or Phum_PHUM521180.
- 2 H(+) + CMP + IDP ⇌ cytidine + ITP(3-) in the intracellular. ITP:cytidine 5'-phosphotransferase (EC 2.7.1.48), encoded by Phum_PHUM195500 or Phum_PHUM521180.
- H(+) + CMP + dADP ⇌ dATP + cytidine in the intracellular. dATP:cytidine 5'-phosphotransferase (EC 2.7.1.48), encoded by Phum_PHUM195500 or Phum_PHUM521180.
- 2 H(+) + CMP + dGDP ⇌ cytidine + dGTP(3-) in the intracellular. dGTP:cytidine 5'-phosphotransferase (EC 2.7.1.48), encoded by Phum_PHUM195500 or Phum_PHUM521180.
- 2 H(+) + dTDP + CMP ⇌ cytidine + dTTP(3-) in the intracellular. dTTP:cytidine 5'-phosphotransferase (EC 2.7.1.48), encoded by Phum_PHUM195500 or Phum_PHUM521180.
- 2 H(+) + CMP + dUDP ⇌ cytidine + dUTP(3-) in the intracellular. dUTP:cytidine 5'-phosphotransferase (EC 2.7.1.48), encoded by Phum_PHUM195500 or Phum_PHUM521180.
- H2O + CMP ⇌ cytidine + phosphate in the intracellular. Cytidine-5'-monophosphate phosphohydrolase (EC 3.1.3.1, 3.1.3.2, 3.1.3.5), encoded by Phum_PHUM076310 or Phum_PHUM106700 or Phum_PHUM227090.
- 2 H(+) + dUDP + UMP(2-) ⇌ uridine + dUTP(3-) in the intracellular. dUTP:uridine 5'-phosphotransferase (EC 2.7.1.48), encoded by Phum_PHUM195500 or Phum_PHUM521180.
- H(+) + ATP + dUDP ⇌ dUTP(3-) + ADP in the intracellular. ATP:dUDP phosphotransferase (EC 2.7.4.6), encoded by Phum_PHUM002520 or Phum_PHUM126160 or Phum_PHUM280220.
- H(+) + dADP + UMP(2-) ⇌ dATP + uridine in the intracellular. dATP:uridine 5'-phosphotransferase (EC 2.7.1.48), encoded by Phum_PHUM195500 or Phum_PHUM521180.
- 2 H(+) + dGDP + UMP(2-) ⇌ uridine + dGTP(3-) in the intracellular. dGTP:uridine 5'-phosphotransferase (EC 2.7.1.48), encoded by Phum_PHUM195500 or Phum_PHUM521180.
- 2 H(+) + dTDP + UMP(2-) ⇌ uridine + dTTP(3-) in the intracellular. dTTP:uridine 5'-phosphotransferase (EC 2.7.1.48), encoded by Phum_PHUM195500 or Phum_PHUM521180.
- diphosphate(3-) + DNA ⇌ dTTP(3-) + DNA in the intracellular. deoxythymidine triphosphate:DNA deoxynucleotidyltransferase (DNA-directed) (EC 2.7.7.7), encoded by Phum_PHUM003740 or Phum_PHUM012430 or Phum_PHUM117310 or Phum_PHUM210770 or Phum_PHUM361790 or Phum_PHUM420020 or Phum_PHUM453000 or Phum_PHUM474950 or Phum_PHUM521440 or Phum_PHUM528650 or Phum_PHUM566820 or Phum_PHUM106820 or Phum_PHUM216960 or Phum_PHUM344090.
- H(+) + dTDP + ATP ⇌ dTTP(3-) + ADP in the intracellular. ATP:dTDP phosphotransferase (EC 2.7.4.6), encoded by Phum_PHUM002520 or Phum_PHUM126160 or Phum_PHUM280220.
- H2O + UMP(2-) ⇌ uridine + phosphate in the intracellular. Uridine 5'-monophosphate phosphohydrolase (EC 3.1.3.1, 3.1.3.2, 3.1.3.25, 3.1.3.31, 3.1.3.5, 3.1.4.16), encoded by Phum_PHUM076310 or Phum_PHUM106700 or Phum_PHUM227090.
- uridine + phosphate ⇌ uracil + alpha-D-ribose 1-phosphate(2-) in the intracellular. Uridine:phosphate alpha-D-ribosyltransferase (EC 2.4.2.2, 2.4.2.3), encoded by Phum_PHUM411930.
- H(+) + uracil + NADPH ⇌ NADP(+) + 5,6-dihydrouracil in the intracellular. 5,6-Dihydrouracil:NADP+ oxidoreductase (EC 1.3.1.1, 1.3.1.2), encoded by Phum_PHUM424200.
- H2O + 5,6-dihydrouracil ⇌ H(+) + N-carbamoyl-beta-alaninate in the intracellular. 5,6-Dihydrouracil amidohydrolase (EC 3.5.2.2), encoded by Phum_PHUM513380.
- H(+) + NADH(2-) + uracil ⇌ 5,6-dihydrouracil + NAD(+) in the intracellular. 5,6-Dihydrouracil:NAD+ oxidoreductase (EC 1.3.1.1), encoded by Phum_PHUM424200.
- H(+) + thioredoxin disulfide + NADPH ⇌ thioredoxin + NADP(+) in the intracellular. NADPH:oxidized-thioredoxin oxidoreductase (EC 1.6.4.5, 1.8.1.9), encoded by Phum_PHUM369770.
- thioredoxin + UDP ⇌ thioredoxin disulfide + H2O + dUDP in the intracellular. 2'-Deoxyuridine 5'-diphosphate:oxidized-thioredoxin 2'-oxidoreductase (EC 1.17.4.1), encoded by Phum_PHUM293080 or Phum_PHUM350970.
- thioredoxin + CDP ⇌ thioredoxin disulfide + H2O + dCDP in the intracellular. 2'-Deoxycytidine diphosphate:oxidized-thioredoxin 2'-oxidoreductase (EC 1.17.4.1), encoded by Phum_PHUM293080 or Phum_PHUM350970.
- H(+) + ATP + dCDP ⇌ dCTP(3-) + ADP in the intracellular. ATP:dCDP phosphotransferase (EC 2.7.4.6), encoded by Phum_PHUM002520 or Phum_PHUM126160 or Phum_PHUM280220.
- dCDP + ADP ⇌ dCMP(2-) + ATP in the intracellular. ATP:dCMP phosphotransferase (EC 2.7.4.14, 2.7.4.25, 2.7.4.-), encoded by Phum_PHUM537040.
- H2O + dCMP(2-) ⇌ 2'-deoxycytidine + phosphate in the intracellular. 2'-Deoxycytidine 5'-monophosphate phosphohydrolase (EC 3.1.3.-, 3.1.3.5), encoded by Phum_PHUM076310 or Phum_PHUM106700 or Phum_PHUM227090.
- H2O + dCDP ⇌ H(+) + dCMP(2-) + phosphate in the intracellular. dCDP nucleotidohydrolase (EC 3.6.1.12, 3.6.1.15, 3.6.1.19, 3.6.1.6, 3.6.1.9), encoded by Phum_PHUM537040.
- H2O + pseudouridine 5'-phosphate(2-) ⇌ uracil + D-ribose 5-phosphate in the intracellular. uracil hydro-lyase (adding D-ribose 5-phosphate;pseudouridine-5'-phosphate-forming) (EC 3.2.-.-, 4.2.1.70), encoded by Phum_PHUM168460.
- H(+) + UDP + ATP ⇌ UTP (3-) + ADP in the intracellular. ATP:UDP phosphotransferase (EC 2.7.4.6), encoded by Phum_PHUM002520 or Phum_PHUM126160 or Phum_PHUM280220.
- H(+) + diphosphate(3-) + UMP(2-) ⇌ UTP (3-) + H2O in the intracellular. Uridine triphosphate pyrophosphohydrolase (EC 3.1.3.31, 3.1.4.1, 3.6.1.19, 3.6.1.23, 3.6.1.8, 3.6.1.9), encoded by Phum_PHUM462900.
- H2O + UppppU ⇌ H(+) + UTP (3-) + UMP(2-) in the intracellular. P1,P4-bis(5'-uridyl)-tetraphosphate uridylohydrolase (EC 3.6.1.17), encoded by Phum_PHUM202300.
- orotate + a quinol ⇌ a quinone + (S)-dihydroorotate in the intracellular. (S)-dihydroorotate:quinone oxidoreductase (EC 1.3.5.2), encoded by Phum_PHUM373390.
- orotate + succinate(2-) ⇌ (S)-dihydroorotate + fumarate(2-) in the intracellular. (S)-dihydroorotate:fumarate oxidoreductase (EC 1.3.98.1), encoded by Phum_PHUM373390.
- (6R)-5,10-methylenetetrahydrofolate + dUMP ⇌ dTMP + dihydrofolate(2-) in the intracellular. 5,10-Methylenetetrahydrofolate:dUMP C-methyltransferase (EC 2.1.1.45), encoded by Phum_PHUM122980.
- H2O + dTMP ⇌ thymidine + phosphate in the intracellular. Thymidylate 5'-phosphohydrolase (EC 3.1.3.35, 3.1.3.5), encoded by Phum_PHUM076310 or Phum_PHUM106700 or Phum_PHUM227090.
- H(+) + dTMP + ADP ⇌ ATP + thymidine in the intracellular. ATP:thymidine 5'-phosphotransferase (EC 2.7.1.21), encoded by Phum_PHUM578870.
- H(+) + CDP + ATP ⇌ CTP(3-) + ADP in the intracellular. ATP:CDP phosphotransferase (EC 2.7.4.3, 2.7.4.6), encoded by Phum_PHUM002520 or Phum_PHUM126160 or Phum_PHUM280220.
- CDP + ADP ⇌ ATP + CMP in the intracellular. ATP:CMP phosphotransferase (EC 2.7.4.14, 2.7.4.25, 2.7.4.3), encoded by Phum_PHUM537040.
- H(+) + pseudouridine 5'-phosphate(2-) + ADP ⇌ ATP + pseudouridine in the intracellular. ATP:pseudouridine 5'-phosphotransferase (EC 2.7.1.83), encoded by Phum_PHUM168460.